AGORA2 Gordonibacter pamelaeae ERR2221387: Folate metabolism
Organism: Gordonibacter pamelaeae ERR2221387
17 reactions and 10 genes.
Reactions are grouped by the subsystem they have in other AGORA2 strains.

1. Meso-diaminopimelate D-dehydrogenase, EC 1.4.1.16
   meso-2,6-Diaminoheptanedioate + H2O + NADP+ <=> H+ + L-2-Amino-6-oxopimelate + NADPH + Ammonium  (cytoplasm)
   Genes: ERR2221387.contigs.RAST.CDS.1660
   MetaNetX MNXR93769

2. dihydropteroate synthase, EC 2.5.1.15
   2-Amino-4-hydroxy-6-hydroxymethyl-7,8-dihydropteridine + 4-Aminobenzoate => Dihydropteroate + H2O  (cytoplasm)
   Genes: ERR2221387.contigs.RAST.CDS.2457
   MetaNetX MNXR1587

3. dihydrofolate synthase, EC 6.3.2.12
   ATP + Dihydropteroate + L-glutamate => ADP + 7,8-Dihydrofolate + H+ + phosphate  (cytoplasm)
   Genes: ERR2221387.contigs.RAST.CDS.2349 and ERR2221387.contigs.RAST.CDS.2349
   MetaNetX MNXR32670

4. dihydropteroate synthase, EC 2.5.1.15
   2-Amino-4-hydroxy-6-hydroxymethyl-7,8-dihydropteridine diphosphate + 4-Aminobenzoate => Dihydropteroate + Diphosphate  (cytoplasm)
   Genes: ERR2221387.contigs.RAST.CDS.2457
   MetaNetX MNXR69004

5. tetrahydrofolate NADP oxidoreductase, reversed, EC 1.5.1.3
   Folate + H+ + 2 NADPH => 2 NADP+ + 5,6,7,8-Tetrahydrofolate  (cytoplasm)
   MetaNetX MNXR14707

6. TetrahydrofolateL-glutamate gamma-ligase (ADP-forming), EC 6.3.2.17
   ATP + L-glutamate + 5,6,7,8-Tetrahydrofolate => ADP + H+ + phosphate + Tetrahydrofolyl-[Glu](2)  (cytoplasm)
   Genes: ERR2221387.contigs.RAST.CDS.2349 and ERR2221387.contigs.RAST.CDS.2349
   MetaNetX MNXR82872

7. Formate-Tetrahydrofolate Ligase, EC 6.3.2.17
   ATP + Formate + 5,6,7,8-Tetrahydrofolate => 10-Formyltetrahydrofolate + ADP + phosphate  (cytoplasm)
   Genes: ERR2221387.contigs.RAST.CDS.2437
   MetaNetX MNXR2319

8. Folylpolyglutamate Synthetase (10Fthf), EC 6.3.2.17
   10-Formyltetrahydrofolate + ATP + 4 L-glutamate => 10-formyltetrahydrofolate-[Glu](5) + ADP + 3 H2O + H+ + phosphate  (cytoplasm)
   Genes: ERR2221387.contigs.RAST.CDS.2349 and ERR2221387.contigs.RAST.CDS.2349
   MetaNetX MNXR81305

9. Methenyltetrahydrofolate Cyclohydrolase, EC 3.5.4.9
   H2O + 5,10-Methenyltetrahydrofolate <=> 10-Formyltetrahydrofolate + H+  (cytoplasm)
   Genes: ERR2221387.contigs.RAST.CDS.2437 or (ERR2221387.contigs.RAST.CDS.2433 and ERR2221387.contigs.RAST.CDS.2433)
   Rhea 23703; KEGG R01655; MetaNetX MNXR101748

10. Formiminotetrahydrofolate Cyclodeaminase (Ec 4.3.1.4), EC 3.2.1.18
   5-Formiminotetrahydrofolate + 2 H+ <=> 5,10-Methenyltetrahydrofolate + Ammonium  (cytoplasm)
   Genes: ERR2221387.contigs.RAST.CDS.2434
   MetaNetX MNXR82885

11. Methylenetetrahydrofolate Dehydrogenase (NADP), EC 1.5.1.5
   5,10-Methylenetetrahydrofolate + NADP+ <=> 5,10-Methenyltetrahydrofolate + NADPH  (cytoplasm)
   Genes: ERR2221387.contigs.RAST.CDS.2433 and ERR2221387.contigs.RAST.CDS.2433
   Rhea 22815; KEGG R01220; MetaNetX MNXR101749

12. 5-Formethyltetrahydrofolate Cyclo-Ligase, EC 6.3.3.2
   5-formyltetrahydrofolate(2-) + ATP => ADP + 5,10-Methenyltetrahydrofolate + phosphate  (cytoplasm)
   Genes: ERR2221387.contigs.RAST.CDS.2836
   Rhea 10491; KEGG R02301; MetaNetX MNXR99668

13. methylenetetrahydrofolate reductase NADPH2, EC 1.5.1.20
   5-Methyltetrahydrofolate + NADP+ <=> 2 H+ + 5,10-Methylenetetrahydrofolate + NADPH  (cytoplasm)
   Genes: ERR2221387.contigs.RAST.CDS.2739 or ERR2221387.contigs.RAST.CDS.1644
   MetaNetX MNXR3645

14. GTP 7, 8-8, 9-Dihydrolase, EC 3.5.4.16
   GTP + H2O => Formamidopyrimidine nucleoside triphosphate  (cytoplasm)
   Genes: ERR2221387.contigs.RAST.CDS.537
   MetaNetX MNXR2834

15. Formamidopyrimidine Nucleoside Triphosphate 7, 8-8, 9-Dihydrolase, EC 3.5.4.16
   Formamidopyrimidine nucleoside triphosphate + H2O => 2,5-Diaminopyrimidine nucleoside triphosphate + Formate + H+  (cytoplasm)
   Genes: ERR2221387.contigs.RAST.CDS.537
   MetaNetX MNXR85297

16. GTP 7, 8-8, 9-Dihydrolase, EC 3.5.4.16
   2,5-Diaminopyrimidine nucleoside triphosphate => 2,5-Diamino-6-(5-triphosphoryl-3,4-trihydroxy-2-oxopentyl)- amino-4-oxopyrimidine  (cytoplasm)
   Genes: ERR2221387.contigs.RAST.CDS.537
   MetaNetX MNXR74388

17. 2-Amino-4-Hydroxy-6- (Erythro-1, 2, 3-Trihydroxypropyl) Dihydropteridine Triphosphate 7, 8-8, 9-Dihydrolase, EC 3.5.4.16
   7,8-dihydroneopterin 3-triphosphate(4-) + H2O => 2,5-Diamino-6-(5-triphosphoryl-3,4-trihydroxy-2-oxopentyl)- amino-4-oxopyrimidine  (cytoplasm)
   Genes: ERR2221387.contigs.RAST.CDS.537
   MetaNetX MNXR74304